Regulon: 29848.t000122 targets
Species: Ricinus communis
Database: PlantRegMap
Method: promoter motif matches that lie in conserved elements or pass the FunTFBS conservation filter

Targets with a functional binding site (FunTFBS) (292):
29851.t000034, 30157.t000004, 29728.t000015, 29794.t000163, 29635.t000020, 27394.t000010, 29726.t000113, 30170.t000782, 29983.t000117, 30138.t000129, 29706.t000051, 30190.t000194, 30076.t000175, 28320.t000054, 29912.t000029, 29736.t000074, 29929.t000261, 30136.t000043, 29908.t000091, 30190.t000562, 29811.t000004, 29986.t000089, 28060.t000001, 30147.t000603, 29908.t000182,
30128.t000184, 29827.t000063, 29900.t000074, 29722.t000001, 29675.t000009, 28166.t000058, 29842.t000083, 30170.t000771, 29647.t000049, 28650.t000007, 30131.t000335, 29279.t000005, 29848.t000147, 29799.t000004, 27568.t000014, 29929.t000161, 30190.t000329, 29908.t000127, 30204.t000013, 30135.t000001, 29736.t000019, 29661.t000049, 29801.t000130, 29647.t000040, 29848.t000254,
30147.t000613, 30073.t000014, 29841.t000148, 30170.t000005, 30045.t000005, 30170.t000184, 28301.t000001, 29226.t000003, 30147.t000412, 29496.t000002, 29851.t000007, 29912.t000123, 28507.t000009, 29599.t000001, 29648.t000043, 28872.t000014, 29588.t000038, 30170.t000463, 30190.t000250, 30074.t000088, 30055.t000010, 30064.t000005, 29955.t000006, 30115.t000014, 29929.t000127,
28597.t000006, 29733.t000022, 29863.t000012, 29968.t000030, 29804.t000064, 30147.t000714, 29805.t000013, 28507.t000011, 29709.t000057, 29929.t000168, 27699.t000012, 29729.t000037, 29758.t000039, 28842.t000013, 29927.t000015, 29908.t000248, 29848.t000053, 29453.t000001, 30147.t000721, 30076.t000265, 30055.t000104, 27866.t000015, 29758.t000010, 29908.t000237, 30147.t000768,
30074.t000058, 30147.t000149, 29949.t000006, 29838.t000029, 29814.t000026, 30152.t000057, 29660.t000004, 29714.t000001, 29983.t000027, 30008.t000015, 27964.t000017, 28872.t000004, 30190.t000412, 29682.t000024, 30128.t000297, 30170.t000762, 29758.t000041, 30055.t000098, 29625.t000044, 29876.t000003, 29841.t000015, 30138.t000217, 30099.t000020, 28166.t000059, 30128.t000324,
30174.t000295, 30138.t000218, 30190.t000515, 30073.t000078, 29629.t000024, 27777.t000001, 29739.t000131, 30190.t000297, 29801.t000056, 29613.t000007, 29739.t000189, 29841.t000147, 29607.t000003, 28592.t000006, 29844.t000030, 29757.t000030, 28872.t000015, 29794.t000156, 29333.t000015, 29991.t000002, 27574.t000007, 29609.t000002, 30128.t000018, 29908.t000253, 30206.t000004,
29598.t000027, 30147.t000786, 28565.t000014, 29929.t000209, 27553.t000007, 29859.t000002, 29927.t000006, 29250.t000004, 29653.t000014, 29908.t000279, 28655.t000001, 30146.t000032, 30138.t000007, 30169.t000174, 29908.t000250, 30138.t000242, 29628.t000038, 29827.t000028, 29681.t000020, 28076.t000002, 30169.t000103, 29983.t000151, 30174.t000097, 28872.t000005, 29794.t000041,
29706.t000026, 30072.t000053, 29801.t000105, 30170.t000326, 28152.t000039, 30131.t000141, 30190.t000158, 29848.t000159, 28452.t000004, 27496.t000003, 29757.t000001, 30147.t000323, 29737.t000022, 30148.t000012, 29701.t000010, 28872.t000013, 30147.t000731, 30147.t000666, 30146.t000093, 30147.t000558, 27985.t000001, 28514.t000001, 29686.t000049, 29627.t000003, 29682.t000007,
29889.t000158, 29844.t000134, 29864.t000006, 30076.t000081, 30142.t000025, 29912.t000010, 29970.t000035, 29822.t000043, 28281.t000016, 29912.t000037, 30204.t000045, 30174.t000134, 29742.t000019, 30111.t000003, 29841.t000009, 29634.t000078, 30068.t000119, 29647.t000052, 30170.t000629, 30054.t000039, 29671.t000002, 30174.t000412, 29805.t000037, 29747.t000034, 27956.t000002,
29842.t000052, 29737.t000064, 30147.t000293, 29827.t000110, 30174.t000179, 30170.t000327, 30169.t000226, 28725.t000007, 30148.t000002, 30170.t000772, 30170.t000467, 29676.t000012, 29990.t000005, 29685.t000018, 28842.t000009, 28644.t000011, 30073.t000068, 29840.t000025, 29908.t000249, 30190.t000193, 29625.t000043, 29615.t000007, 28684.t000002, 29805.t000054, 30170.t000449,
29904.t000002, 30138.t000079, 30146.t000182, 29844.t000117, 30078.t000055, 30068.t000009, 29724.t000047, 30075.t000053, 29828.t000011, 28312.t000003, 30190.t000251, 29990.t000024, 29859.t000003, 27985.t000039, 30055.t000099, 29661.t000014, 29884.t000008, 30154.t000026, 30174.t000121, 29842.t000149, 29792.t000027, 28345.t000004, 29900.t000035, 30190.t000135, 30148.t000017,
30147.t000577, 29912.t000072, 29851.t000108, 28162.t000002, 29811.t000015, 28327.t000009, 29908.t000149, 30131.t000402, 29841.t000140, 29776.t000006, 28492.t000003, 30204.t000020, 29739.t000185, 29742.t000018, 30170.t000564, 30054.t000009, 30078.t000134

Targets with a motif in a conserved element (520):
27389.t000004, 27401.t000002, 27461.t000004, 27472.t000010, 27504.t000036, 27524.t000002, 27553.t000006, 27613.t000023, 27622.t000003, 27733.t000002, 27798.t000010, 27798.t000033, 27810.t000008, 27837.t000004, 27856.t000001, 27866.t000007, 27887.t000002, 27887.t000003, 27894.t000027, 27894.t000035, 27916.t000007, 27953.t000003, 28011.t000003, 28035.t000002, 28035.t000004,
28076.t000001, 28076.t000009, 28152.t000009, 28152.t000018, 28161.t000012, 28176.t000001, 28176.t000011, 28196.t000004, 28202.t000006, 28206.t000003, 28206.t000004, 28226.t000022, 28256.t000008, 28281.t000007, 28320.t000069, 28324.t000004, 28324.t000005, 28324.t000016, 28350.t000004, 28455.t000001, 28455.t000012, 28455.t000013, 28470.t000013, 28470.t000014, 28492.t000017,
28515.t000004, 28516.t000001, 28563.t000005, 28565.t000011, 28567.t000002, 28603.t000002, 28603.t000010, 28610.t000006, 28613.t000005, 28623.t000001, 28644.t000003, 28644.t000050, 28657.t000017, 28830.t000005, 28833.t000003, 28872.t000003, 28872.t000008, 28883.t000027, 28962.t000024, 29005.t000015, 29044.t000001, 29092.t000005, 29092.t000012, 29154.t000008, 29168.t000020,
29171.t000006, 29222.t000002, 29278.t000003, 29279.t000001, 29333.t000028, 29333.t000050, 29417.t000001, 29439.t000013, 29447.t000002, 29520.t000004, 29581.t000005, 29584.t000002, 29584.t000004, 29586.t000009, 29586.t000011, 29586.t000016, 29586.t000017, 29586.t000026, 29589.t000015, 29589.t000050, 29589.t000055, 29589.t000065, 29592.t000007, 29595.t000019, 29598.t000024,
29598.t000030, 29598.t000031, 29600.t000021, 29600.t000022, 29610.t000004, 29625.t000050, 29628.t000039, 29628.t000040, 29629.t000048, 29629.t000075, 29630.t000012, 29630.t000017, 29631.t000055, 29634.t000010, 29636.t000012, 29640.t000009, 29644.t000002, 29645.t000003, 29646.t000005, 29646.t000023, 29646.t000063, 29647.t000039, 29647.t000077, 29647.t000101, 29648.t000066,
29648.t000094, 29648.t000102, 29648.t000111, 29650.t000007, 29656.t000001, 29657.t000003, 29660.t000026, 29666.t000032, 29668.t000005, 29669.t000052, 29673.t000032, 29673.t000041, 29673.t000046, 29675.t000007, 29676.t000018, 29680.t000013, 29680.t000017, 29680.t000046, 29684.t000007, 29684.t000008, 29691.t000005, 29693.t000040, 29693.t000058, 29693.t000097, 29703.t000015,
29703.t000016, 29709.t000030, 29709.t000036, 29709.t000041, 29709.t000047, 29709.t000053, 29719.t000019, 29724.t000006, 29726.t000060, 29726.t000074, 29726.t000108, 29726.t000153, 29726.t000170, 29726.t000173, 29726.t000213, 29726.t000215, 29728.t000041, 29729.t000030, 29729.t000115, 29733.t000020, 29737.t000024, 29737.t000034, 29737.t000048, 29739.t000056, 29739.t000079,
29739.t000134, 29739.t000178, 29740.t000017, 29742.t000010, 29742.t000031, 29742.t000046, 29743.t000002, 29745.t000013, 29745.t000020, 29751.t000006, 29751.t000015, 29751.t000022, 29751.t000032, 29751.t000101, 29755.t000013, 29762.t000030, 29765.t000019, 29784.t000012, 29790.t000045, 29791.t000018, 29794.t000103, 29794.t000184, 29799.t000001, 29801.t000042, 29801.t000048,
29801.t000055, 29801.t000127, 29801.t000142, 29805.t000006, 29805.t000021, 29805.t000026, 29805.t000063, 29805.t000071, 29805.t000084, 29813.t000026, 29813.t000074, 29813.t000075, 29814.t000007, 29814.t000028, 29815.t000022, 29818.t000001, 29822.t000095, 29822.t000151, 29825.t000003, 29826.t000008, 29830.t000024, 29830.t000062, 29831.t000001, 29836.t000004, 29838.t000059,
29841.t000010, 29842.t000023, 29842.t000043, 29842.t000075, 29842.t000134, 29842.t000135, 29842.t000150, 29842.t000169, 29842.t000178, 29842.t000194, 29842.t000201, 29844.t000035, 29844.t000070, 29844.t000199, 29848.t000012, 29848.t000013, 29848.t000042, 29848.t000127, 29848.t000237, 29851.t000019, 29851.t000058, 29851.t000062, 29852.t000023, 29854.t000037, 29862.t000004,
29862.t000010, 29864.t000045, 29866.t000011, 29872.t000008, 29880.t000007, 29881.t000002, 29883.t000032, 29883.t000050, 29885.t000001, 29889.t000113, 29889.t000117, 29889.t000192, 29900.t000056, 29900.t000057, 29900.t000061, 29900.t000063, 29900.t000071, 29901.t000006, 29904.t000027, 29904.t000070, 29904.t000090, 29904.t000111, 29904.t000126, 29904.t000136, 29904.t000163,
29904.t000164, 29908.t000004, 29908.t000092, 29908.t000126, 29908.t000160, 29908.t000165, 29908.t000199, 29908.t000224, 29908.t000300, 29912.t000043, 29912.t000121, 29912.t000132, 29912.t000163, 29912.t000185, 29912.t000201, 29912.t000214, 29912.t000261, 29912.t000312, 29922.t000002, 29927.t000037, 29929.t000004, 29929.t000007, 29929.t000028, 29929.t000076, 29929.t000095,
29929.t000117, 29929.t000198, 29929.t000233, 29929.t000290, 29930.t000007, 29933.t000001, 29938.t000027, 29938.t000028, 29942.t000033, 29948.t000031, 29950.t000005, 29950.t000017, 29950.t000039, 29950.t000056, 29968.t000007, 29968.t000022, 29970.t000004, 29970.t000014, 29976.t000019, 29981.t000009, 29982.t000008, 29983.t000012, 29983.t000040, 29983.t000090, 29983.t000160,
29986.t000009, 29986.t000025, 29986.t000082, 29991.t000013, 29991.t000027, 30000.t000021, 30003.t000020, 30006.t000015, 30008.t000005, 30010.t000017, 30010.t000023, 30015.t000001, 30015.t000002, 30024.t000049, 30026.t000015, 30026.t000051, 30027.t000017, 30042.t000025, 30054.t000043, 30055.t000016, 30055.t000072, 30060.t000021, 30061.t000011, 30064.t000021, 30064.t000024,
30065.t000029, 30066.t000024, 30066.t000043, 30068.t000002, 30073.t000053, 30074.t000077, 30075.t000057, 30076.t000014, 30076.t000033, 30076.t000055, 30076.t000120, 30076.t000143, 30076.t000144, 30076.t000197, 30076.t000206, 30076.t000239, 30076.t000262, 30076.t000263, 30076.t000268, 30078.t000042, 30078.t000053, 30078.t000100, 30078.t000124, 30078.t000126, 30078.t000128,
30078.t000137, 30079.t000002, 30089.t000033, 30089.t000034, 30093.t000004, 30098.t000027, 30101.t000011, 30111.t000040, 30111.t000043, 30115.t000065, 30125.t000011, 30128.t000042, 30128.t000059, 30128.t000157, 30128.t000182, 30128.t000229, 30128.t000250, 30128.t000293, 30128.t000303, 30128.t000309, 30128.t000318, 30128.t000345, 30128.t000367, 30128.t000462, 30131.t000124,
30131.t000131, 30131.t000198, 30131.t000220, 30131.t000233, 30131.t000261, 30131.t000301, 30131.t000319, 30131.t000338, 30131.t000353, 30131.t000361, 30131.t000439, 30136.t000012, 30136.t000037, 30138.t000031, 30138.t000109, 30138.t000110, 30138.t000125, 30138.t000136, 30138.t000157, 30138.t000162, 30138.t000199, 30138.t000205, 30138.t000213, 30142.t000031, 30143.t000060,
30146.t000001, 30146.t000068, 30146.t000077, 30146.t000101, 30147.t000123, 30147.t000151, 30147.t000296, 30147.t000350, 30147.t000419, 30147.t000548, 30147.t000622, 30147.t000672, 30147.t000702, 30147.t000783, 30149.t000007, 30150.t000006, 30154.t000015, 30155.t000016, 30156.t000061, 30161.t000001, 30169.t000039, 30169.t000040, 30169.t000133, 30169.t000146, 30169.t000218,
30169.t000238, 30169.t000244, 30169.t000252, 30169.t000260, 30169.t000350, 30169.t000370, 30169.t000416, 30170.t000014, 30170.t000122, 30170.t000143, 30170.t000172, 30170.t000176, 30170.t000190, 30170.t000282, 30170.t000335, 30170.t000343, 30170.t000450, 30170.t000487, 30170.t000577, 30170.t000664, 30170.t000676, 30170.t000703, 30170.t000719, 30170.t000729, 30174.t000192,
30174.t000204, 30174.t000206, 30174.t000214, 30174.t000294, 30174.t000313, 30174.t000317, 30174.t000321, 30174.t000328, 30174.t000329, 30178.t000004, 30178.t000014, 30179.t000027, 30183.t000033, 30184.t000018, 30189.t000044, 30190.t000009, 30190.t000058, 30190.t000076, 30190.t000195, 30190.t000269, 30190.t000274, 30190.t000275, 30190.t000282, 30190.t000341, 30190.t000416,
30190.t000423, 30190.t000501, 30190.t000516, 30190.t000518, 30190.t000530, 30190.t000551, 30190.t000555, 30190.t000557, 30190.t000579, 30190.t000581, 30198.t000018, 30204.t000083, 30205.t000042, 30206.t000017, 30206.t000018, 30209.t000031, 30221.t000035, 30226.t000034, 30226.t000069, 39835.t000002
